Hormone signaling - Gallus gallus (chicken)
KEGG pathway gga04081
Organism: Gallus gallus (chicken) (Eukaryotes > Animals > Birds > Galliformes)
Genes are placed on KEGG's reference pathway by orthology. The organism may not use every step.
Class: Environmental Information Processing > Signaling molecules and interaction

[Interactions and regulation (reference wiring, genes placed by orthology)]
- TRH activates TRHR/428144 [TRHR].
- TRHR/428144 [TRHR] activates GNAQ group (GNAQ, GNA11, GNA14, GNB1, GNB4, GNB5, GNG2, GNG4, GNG5, GNG7, GNG10, GNG11, GNG12, GNG13, GNGT2).
- GNAQ group activates PLCB4/PLCB2/PLCB1.
- NPPA activates NPR1 and NPR3.
- NPR1 activates 3',5'-Cyclic GMP.
- 3',5'-Cyclic GMP activates PRKG1/PRKACA/PRKG2.
- NPR3 activates GNAI3 group (GNAI3, GNAI2, GNAI1, GNAO1, GNB1, GNB4, GNB5, GNG2, GNG4, GNG5, GNG7, GNG10, GNG11, GNG12, GNG13, GNGT2).
- GNAI3 group inhibits ADCY1 group (ADCY1, ADCY2, ADCY3, ADCY5, ADCY6, ADCY7, ADCY8, ADCY9).
- ADCY1 group activates 3',5'-Cyclic AMP.
- 3',5'-Cyclic AMP activates PRKACB.
- Urodilatin activates NPR3 and NPR1.
- SST1 activates SSTR1 group (SSTR1, SSTR2, SSTR3, SSTR4, SSTR5).
- SSTR1 group activates GNAI3 group.
- GNRH1 activates GNRHR2/GNRHR3.
- GNRHR2/GNRHR3 activates GNAQ group and GNAS group (GNAS, GNB1, GNB4, GNB5, GNG2, GNG4, GNG5, GNG7, GNG10, GNG11, GNG12, GNG13, GNGT2).
- GNAS group activates ADCY1 group.
- CRH group (CRH, UCN, UCN3, 107054855 [CRH]) activates CRHR1/CRHR2.
- CRHR1/CRHR2 activates GNAQ group, GNAI3 group and GNAS group.
- GHRHR activates GNAS group.
- CNP1/NPPC/CNP3 activates NPR2/NPR1 and NPR3.
- NPR2/NPR1 activates 3',5'-Cyclic GMP.
- L-Noradrenaline/L-Adrenaline activates ADRA1A/ADRA1B/ADRA1D, ADRA2A group (ADRA2A, ADRA2B, ADRA2BL, ADRA2C) and ADRB1/ADRB2/ADRB3.
- ADRB1/ADRB2/ADRB3 activates GNAS group and GNAI3 group.
- ADRA2A group activates GNAI3 group.
- ADRA1A/ADRA1B/ADRA1D activates GNAQ group.
- HCRT activates HCRTR2.
- HCRTR2 activates GNAQ group and GNAS group.
- PRLHL/PRLH activates PRLHR2/PRLHR/PRLHRL.
- PRLHR2/PRLHR/PRLHRL activates GNAQ group and GNAI3 group.
- AGT activates AGTR1 and AGTR2.
- AGTR2 activates GNAI3 group.
- GNAI3 group activates NOS1.
- AGTR1 activates GNAQ group.
- Dopamine activates DRD1 group (DRD1, DRD5, DD1CR, 770277 [DRD5]), DRD2/DRD3/DRD4 and the complex of DRD1 + DRD2.
- DRD2/DRD3/DRD4 activates GNAI3 group.
- DRD1 group activates GNAS group.
- DRD1 activates GNAQ group.
- DRD1 binds DRD2.
- PMCH activates MCHR1.
- MCHR1 activates GNAQ group and GNAI3 group.
- OXT activates OXTR.
- OXTR activates GNAQ group.
- AVP activates AVPR1A/AVPR1B and AVPR2C.
- AVPR2C activates GNAQ group.
- AVPR1A/AVPR1B activates GNAS group.
- IGF1/IGF2 activates IGF1R.
- IGF1R activates IRS2/IRS4/107051846 [IRS1].
- IRS2/IRS4/107051846 [IRS1] activates PIK3CD group (PIK3CD, PIK3CB, PIK3CA, PIK3R1, PIK3R3, PIK3R2).
- INS activates INSR.
- INSR activates IRS2/IRS4/107051846 [IRS1].
- GCG activates GCGR/772096 [GCGR].
- GCGR/772096 [GCGR] activates GNAS group and GNAQ group.
- PENK/PDYN/PNOC activates OPRD1 group (OPRD1, OPRK1, OPRM1, OPRL1).
- OPRD1 group activates GNAQ group and GNAI3 group.
- TSHB/CGA activates TSHR.
- TSHR activates GNAS group and GNAQ group.
- GH activates GHR.
- GHR activates JAK2.
- JAK2 activates STAT5A.
- beta-Endorphin activates OPRD1 group.
- IAPP activates CALCR group (CALCR, RAMP1, RAMP2, RAMP3).
- CALCR group activates GNAS group.
- GHRL activates GHSR.
- GHSR activates GNAS group and GNAQ group.
- FSHB/CGA activates FSHR.
- FSHR activates GNAS group.
- 3',5'-Cyclic AMP activates RAPGEF3/RAPGEF4.
- CGA activates LHCGR.
- LHCGR activates GNAS group and GNAQ group.
- alpha-Melanotropin/beta-Melanotropin/gamma-Melanotropin activates MC1R group (MC1R, MC2R, MC3R, MC4R, MC5R).
- MC1R group activates GNAS group, GNAI3 group and GNAQ group.
- Corticotropin activates MC1R group.
- 396365 [GAST] activates CCKBR.
- CCKBR activates GNAQ group and GNA12 group (GNA12, GNA13, GNB1, GNB4, GNB5, GNG2, GNG4, GNG5, GNG7, GNG10, GNG11, GNG12, GNG13, GNGT2).
- GNA12 group activates RHOA.
- GUCA2B activates GUCY2C.
- GUCY2C activates 3',5'-Cyclic GMP.
- CCK activates CCKAR/CCKBR.
- CCKAR/CCKBR activates GNAQ group and GNA12 group.
- GIP activates GIPR.
- GIPR activates GNAS group.
- PRL/PRL2 activates PRLR.
- PRLR activates JAK2.
- JAK2 activates STAT3/STAT5A.
- Triiodothyronine activates THRA/THRB.
- VIP activates VIPR1 group (VIPR1, GHRHR-LR, GHRHR, VIPR2).
- VIPR1 group activates GNAS group, GNAI3 group and GNAQ group.
- Glucagon-like peptide 1 activates GLP1R.
- GLP1R activates GNAS group and GNAQ group.
- CALCA activates CALCR.
- CALCR activates GNAS group, GNAI3 group and GNAQ group.
- Triiodothyronine activates ITGAV/ITGB3.
- ITGAV/ITGB3 activates PLCB4/PLCB2/PLCB1 and SRC.
- Thyroxine activates ITGAV/ITGB3.
- Calcitonin gene-related peptide 1/Calcitonin gene-related peptide 2 activates CALCR.
- MLN activates MLNR.
- AMH activates AMHR2.
- AMHR2 activates SMAD1/SMAD5/SMAD9.
- AMHR2 binds ATVR1/BMPR1A/BMPR1B.
- SMAD1/SMAD5/SMAD9 activates SMAD10.
- Estradiol-17beta activates ESR1/ESR2 and GPER1.
- GPER1 activates GNAS group.
- ESR1/ESR2 activates SRC.
- SRC activates PIK3CD group.
- PTH activates PTH1R/PTH3R.
- PTH1R/PTH3R activates GNAQ group and GNAS group.
- PTHLH activates PTH1R/PTH3R.
- ADIPOQ activates ADIPOR2/ADIPOR1.
- ADIPOR2/ADIPOR1 activates APPL1.
- APPL1 activates STK11.
- THPO activates MPL.
- MPL activates JAK2.
- LEPR activates JAK2.

[Genes]
- PIK3CD (419444): phosphatidylinositol 4,5-bisphosphate 3-kinase catalytic subunit delta isoform [K00922; EC 2.7.1.153]
- PIK3CB (424826): phosphatidylinositol 4,5-bisphosphate 3-kinase catalytic subunit beta isoform [K00922; EC 2.7.1.153]
- PIK3CA (424971): phosphatidylinositol 4,5-bisphosphate 3-kinase catalytic subunit alpha isoform [K00922; EC 2.7.1.153]
- DIO1 (395940): type I iodothyronine deiodinase [K01562; EC 1.21.99.4]
- PIK3R1 (427171): phosphatidylinositol 3-kinase regulatory subunit alpha isoform X2 [K02649]
- PIK3R3 (429096): phosphatidylinositol 3-kinase regulatory subunit gamma isoform X2 [K02649]
- PIK3R2 (771142): phosphatidylinositol 3-kinase regulatory subunit beta [K02649]
- ADRA1A (428203): alpha-1A adrenergic receptor [K04135]
- ADRA1B (373890): alpha-1B adrenergic receptor isoform X1 [K04136]
- ADRA1D (422933): alpha-1D adrenergic receptor [K04137]
- ADRA2A (428980): alpha-2A adrenergic receptor [K04138]
- ADRA2B (101751513): LOW QUALITY PROTEIN: alpha-2B adrenergic receptor [K04139]
- ADRA2BL (427631): alpha-2C adrenergic receptor isoform X2 [K04140]
- ADRA2C (428799): alpha-2C adrenergic receptor [K04140]
- ADRB1 (101750705): beta-1 adrenergic receptor [K04141]
- ADRB2 (427623): beta-2 adrenergic receptor [K04142]
- ADRB3 (430991): beta-3 adrenergic receptor [K04143]
- DRD1 (427633): D(1A) dopamine receptor [K04144]
- DRD2 (428252): D(2) dopamine receptor [K04145]
- DRD3 (770757): D(3) dopamine receptor [K04146]
- DRD4 (423016): D(4) dopamine receptor [K04147]
- AGTR1 (396065): type-1 angiotensin II receptor [K04166]
- AGTR2 (428708): type-2 angiotensin II receptor [K04167]
- CCKAR (422801): cholecystokinin receptor type [K04194]
- CCKBR (414885): gastrin/cholecystokinin type [K04195]
- MC1R (427562): melanocyte-stimulating hormone receptor [K04199]
- MC2R (428516): adrenocorticotropic hormone receptor [K04200]
- MC3R (100857164): melanocortin receptor 3 [K04201]
- MC4R (428485): melanocortin receptor 4 [K04202]
- MC5R (421047): melanocortin receptor 5 [K04203]
- OPRD1 (429951): delta-type opioid receptor isoform X2 [K04213]
- OPRK1 (428533): kappa-type opioid receptor isoform 1 [K04214]
- OPRM1 (421644): mu-type opioid receptor isoform X2 [K04215]
- OPRL1 (419251): nociceptin receptor isoform 1 [K04216]
- SSTR1 (771648): somatostatin receptor type 1 [K04217]
- SSTR2 (395305): somatostatin receptor type 2 [K04218]
- SSTR3 (427907): somatostatin receptor type 3 [K04219]
- SSTR4 (428547): somatostatin receptor type 4 [K04220]
- SSTR5 (427667): somatostatin receptor type 5 [K04221]
- AVPR1A (771773): vasopressin V1a receptor [K04226]
- AVPR1B (428263): vasopressin V1b receptor [K04227]
- AVPR2C (427860): arginine vasopressin receptor 2 [K04228]
- OXTR (429211): oxytocin receptor [K04229]
- HCRTR2 (428644): orexin receptor type 2 [K04239]
- GPER1 (416457): G-protein coupled estrogen receptor 1 [K04246]
- FSHR (395962): follicle-stimulating hormone receptor precursor [K04247]
- LHCGR (395776): lutropin-choriogonadotropic hormone receptor precursor [K04248]
- TSHR (428900): thyrotropin receptor isoform 3 precursor [K04249]
- GNRHR2 (395368): gonadotropin-releasing hormone receptor-like [K04280]
- GNRHR3 (427517): gonadotropin-releasing hormone II receptor [K04280]
- TRHR (395770): thyrotropin-releasing hormone receptor [K04282]
- 428144: thyrotropin-releasing hormone receptor-like [K04282]
- GHSR (378911): growth hormone secretagogue receptor type 1 [K04284]
- PRLHR2 (428834): prolactin releasing peptide receptor-like [K04314]
- PRLHR (428985): prolactin-releasing peptide receptor [K04314]
- PRLHRL (431251): prolactin releasing hormone receptor-like [K04314]
- MCHR1 (100859572): melanin-concentrating hormone receptor 1 [K04320]
- PRKACB (424542): cAMP-dependent protein kinase catalytic subunit beta isoform X7 [K04345; EC 2.7.11.11]
- GNA12 (769924): guanine nucleotide-binding protein subunit alpha-12 [K04346]
- GNG12 (772239): guanine nucleotide-binding protein G(I)/G(S)/G(O) subunit gamma-12 [K04347]
- RAPGEF4 (429022): rap guanine nucleotide exchange factor 4 isoform X4 [K04351]
- JAK2 (374199): tyrosine-protein kinase JAK2 [K04447; EC 2.7.10.2]
- SMAD10 (107055136): LOW QUALITY PROTEIN: mothers against decapentaplegic homolog 4 [K04501]
- RHOA (395442): transforming protein RhoA [K04513]
- INS (396145): insulin preproinsulin precursor [K04526]
- INSR (420133): insulin receptor [K04527; EC 2.7.10.1]
- GNAO1 (415698): guanine nucleotide-binding protein G(o) subunit alpha [K04534]
- GNB1 (419402): guanine nucleotide-binding protein G(I)/G(S)/G(T) subunit beta-1 [K04536]
- GNB4 (424974): guanine nucleotide-binding protein subunit beta-4 [K04538]
- GNB5 (415417): guanine nucleotide-binding protein subunit beta-5 [K04539]
- GNG4 (771582): guanine nucleotide-binding protein G(I)/G(S)/G(O) subunit gamma-4 isoform X1 [K04541]
- GNG5 (424538): guanine nucleotide-binding protein G(I)/G(S)/G(O) subunit gamma-5 [K04542]
- GNG7 (100858976): guanine nucleotide-binding protein G(I)/G(S)/G(O) subunit gamma-7 isoform X1 [K04543]
- GNG10 (769603): guanine nucleotide-binding protein G(I)/G(S)/G(O) subunit gamma-10 [K04545]
- GNG11 (771999): guanine nucleotide-binding protein G(I)/G(S)/G(O) subunit gamma-11 [K04546]
- GNG13 (771014): guanine nucleotide-binding protein G(I)/G(S)/G(O) subunit gamma-13 [K04547]
- GNGT2 (100859179): guanine nucleotide-binding protein G(I)/G(S)/G(O) subunit gamma-T2 [K04549]
- CALCR (428425): calcitonin receptor [K04576]
- CRHR1 (374218): corticotropin-releasing factor receptor 1 precursor [K04578]
- CRHR2 (395105): corticotropin-releasing factor receptor 2 [K04579]
- GIPR (100858765): gastric inhibitory polypeptide receptor [K04580]
- GLP1R (428573): glucagon-like peptide 1 receptor precursor [K04581]
- GCGR (425670): glucagon receptor precursor [K04583]
- 772096: glucagon receptor-like precursor [K04583]
- GHRHR (420385): growth hormone-releasing hormone receptor isoform 1 precursor [K04584]
- PTH1R (420401): parathyroid hormone/parathyroid hormone-related peptide receptor precursor [K04585]
- PTH3R (428277): parathyroid hormone/parathyroid hormone-related peptide receptor [K04585]
- VIPR1 (395329): vasoactive intestinal polypeptide receptor 1 precursor [K04589]
- GHRHR-LR (428397): vasoactive intestinal polypeptide receptor 1 [K04589]
- GHRHR (771308): growth hormone releasing hormone receptor precursor [K04589]
- VIPR2 (420453): vasoactive intestinal polypeptide receptor 2 precursor [K04590]
- GNAI3 (374097): guanine nucleotide-binding protein G(k) subunit alpha [K04630]
- GNAI2 (396367): guanine nucleotide-binding protein G(i) subunit alpha-2 [K04630]
- GNAI1 (396368): guanine nucleotide-binding protein G(i) subunit alpha-1 [K04630]
- GNAS (419313): guanine nucleotide-binding protein G(s) subunit alpha isoform X1 [K04632]
- GNAQ (427262): guanine nucleotide-binding protein G(q) subunit alpha [K04634]
- GNA11 (374077): guanine nucleotide-binding protein subunit alpha-11 [K04635]
- GNA14 (431611): guanine nucleotide-binding protein subunit alpha-14 isoform X1 [K04636]
- GNA13 (417434): guanine nucleotide-binding protein subunit alpha-13 [K04639]
- AMH (395887): muellerian-inhibiting factor precursor [K04665]
- AMHR2 (107051468): anti-Muellerian hormone type-2 receptor [K04672; EC 2.7.11.30]
- BMPR1A (396308): bone morphogenetic protein receptor type-1A precursor [K04673; EC 2.7.11.30]
- ATVR1 (395246): activin receptor type-1 precursor [K04675; EC 2.7.11.30]
- SMAD1 (395680): mothers against decapentaplegic homolog 1 [K04676]
- STAT3 (420027): signal transducer and activator of transcription 3 [K04692]
- LEPR (374223): leptin receptor precursor [K05062]
- GHR (408184): growth hormone receptor precursor [K05080]
- PRLR (395660): prolactin receptor precursor [K05081]
- MPL (414804): thrombopoietin receptor precursor [K05082]
- IGF1R (395889): insulin-like growth factor 1 receptor precursor [K05087; EC 2.7.10.1]
- CCK (414884): cholecystokinin precursor [K05226]
- POMC (422011): pro-opiomelanocortin precursor [K05228]
- PMCH (418091): pro-MCH precursor [K05229]
- SST1 (396279): somatostatin precursor [K05237]
- AVP (396101): vasotocin-neurophysin VT precursor [K05242]
- OXT (768516): neurophysin 1 [K05243]
- HCRT (374005): orexin precursor [K05246]
- FSHB (374108): follitropin subunit beta precursor [K05250]
- TSHB (395937): thyrotropin subunit beta precursor [K05251]
- GNRH1 (770134): progonadoliberin-1 precursor [K05252]
- TRH (414344): thyrotropin releasing hormone preproprotein [K05253]
- GHRL (408185): appetite-regulating hormone preproprotein [K05254]
- 107054855: corticoliberin isoform X1 [K05256]
- CRH (404297): corticoliberin precursor [K05256]
- UCN3 (769274): urocortin-3 [K05257]
- GIP (419989): gastric inhibitory polypeptide precursor [K05258]
- GCG (396196): glucagon isoform 1 preproprotein [K05259]
- PTH (396436): parathyroid hormone preproprotein [K05261]
- VIP (396323): VIP peptides isoform 2 preproprotein [K05264]
- MLN (768422): motilin precursor [K05265]
- MLNR (428072): motilin receptor [K05266]
- PRLHL (420716): C-RF amide [K05269]
- PRLH (424018): prolactin-releasing peptide precursor [K05269]
- GH (378781): somatotropin precursor [K05438]
- PRL (396453): prolactin precursor [K05439]
- PRL2 (417800): prolactin-like protein precursor [K05439]
- IGF1 (418090): insulin-like growth factor I preproprotein [K05459]
- THRA (396251): thyroid hormone receptor alpha [K05547]
- SRC (396442): proto-oncogene tyrosine-protein kinase Src [K05704; EC 2.7.10.2]
- DRD5 (427552): D(1B) dopamine receptor [K05840]
- DD1CR (428961): dopamine D1C receptor [K05840]
- 770277: D(1) dopamine receptor-like [K05840]
- PLCB4 (416730): 1-phosphatidylinositol 4,5-bisphosphate phosphodiesterase beta-4 [K05858; EC 3.1.4.11]
- PLCB2 (423014): 1-phosphatidylinositol 4,5-bisphosphate phosphodiesterase beta-2 isoform X2 [K05858; EC 3.1.4.11]
- PLCB1 (427687): 1-phosphatidylinositol 4,5-bisphosphate phosphodiesterase beta-1 isoform X1 [K05858; EC 3.1.4.11]
- ITGAV (396420): integrin alpha-V precursor [K06487]
- ITGB3 (374209): integrin beta-3 precursor [K06493]
- THPO (414803): thrombopoietin precursor [K06854]
- IRS2 (101749060): insulin receptor substrate 2 isoform X1 [K07187]
- IRS4 (422347): insulin receptor substrate 4 [K07187]
- ADIPOQ (404536): adiponectin precursor [K07296]
- ADIPOR2 (418155): adiponectin receptor [K07297]
- ADIPOR1 (421148): adiponectin receptor [K07297]
- STK11 (420105): serine/threonine-protein kinase STK11 [K07298; EC 2.7.11.1]
- PRKG1 (423682): cGMP-dependent protein kinase 1 isoform X1 [K07376; EC 2.7.11.12]
- GNG2 (423581): guanine nucleotide-binding protein G(I)/G(S)/G(O) subunit gamma-2 [K07826]
- RAPGEF3 (426888): rap guanine nucleotide exchange factor 3 isoform X1 [K08014]
- IAPP (396362): islet amyloid polypeptide precursor [K08039]
- ADCY1 (420788): adenylate cyclase type 1 isoform X2 [K08041; EC 4.6.1.1]
- ADCY2 (420935): adenylate cyclase type 2 isoform X1 [K08042; EC 4.6.1.1]
- ADCY3 (422013): adenylate cyclase type 3 isoform X1 [K08043; EC 4.6.1.1]
- ADCY5 (395340): adenylate cyclase type 5 [K08045; EC 4.6.1.1]
- ADCY6 (107050028): adenylate cyclase type 6 [K08046; EC 4.6.1.1]
- ADCY7 (415732): adenylate cyclase type 7 isoform X1 [K08047; EC 4.6.1.1]
- ADCY8 (420328): adenylate cyclase type 8 isoform X2 [K08048; EC 4.6.1.1]
- ADCY9 (395339): adenylate cyclase type 9 [K08049; EC 4.6.1.1]
- SLC16A10 (421753): monocarboxylate transporter 10 [K08187]
- SLC16A2 (428716): monocarboxylate transporter 8 [K08231]
- THRB (396431): thyroid hormone receptor beta isoform 1 [K08362]
- RAMP1 (424016): receptor activity-modifying protein 1 [K08447]
- RAMP2 (420022): receptor activity-modifying protein 2 precursor [K08448]
- RAMP3 (420786): receptor activity-modifying protein 3 precursor [K08449]
- CGA (421829): glycoprotein hormones alpha chain precursor [K08522]
- ESR1 (396099): estrogen receptor [K08550]
- ESR2 (395575): estrogen receptor beta isoform 2 [K08551]
- APPL1 (416002): DCC-interacting protein 13-alpha [K08733]
- SLCO1C1 (418186): solute carrier organic anion transporter family member 1C1 [K08747]
- SLCO1B1 (418189): solute carrier organic anion transporter family member 1C1 isoform X2 [K08747]
- AGT (421543): angiotensinogen [K09821]
- STAT5A (395556): signal transducer and activator of transcription 5B [K11224]
- GUCY2C (417968): heat-stable enterotoxin receptor isoform X2 [K12320; EC 4.6.1.2]
- NPR1 (107055115): atrial natriuretic peptide receptor 1 [K12323; EC 4.6.1.2]
- NPR2 (100859339): atrial natriuretic peptide receptor 2 [K12324; EC 4.6.1.2]
- NPR1 (431640): atrial natriuretic peptide receptor 1-like [K12324; EC 4.6.1.2]
- NPR3 (431663): atrial natriuretic peptide clearance receptor [K12325]
- CALCA (396256): calcitonin isoform 1 preproprotein [K12332]
- NPPA (395765): natriuretic peptides B precursor [K12334]
- CNP1 (100499455): C-type natriuretic peptide 1 isoform 1 precursor [K12336]
- NPPC (101748596): C-type natriuretic peptide [K12336]
- CNP3 (419487): C-type natriuretic peptide precursor [K12336]
- NOS1 (427721): nitric oxide synthase, brain isoform X1 [K13240; EC 1.14.13.39]
- BMPR1B (396030): bone morphogenetic protein receptor type-1B precursor [K13578; EC 2.7.11.30]
- 396365: gastrin\/cholecystokinin-like peptide precursor [K13768]
- IGF2 (395097): insulin-like growth factor II precursor [K13769]
- SLC40A1 (423984): solute carrier family 40 member 1 [K14685]
- HEPHL1 (418998): hephaestin-like protein 1 isoform X1 [K14735; EC 1.16.3.1]
- HEPH (422168): hephaestin isoform X1 [K14735; EC 1.16.3.1]
- PDYN (100858468): proenkephalin-B isoform X2 [K15840]
- 107051846: insulin receptor substrate 1 [K16172]
- SMAD5 (395679): mothers against decapentaplegic homolog 5 [K16790]
- SMAD9 (395543): mothers against decapentaplegic homolog 9 [K16791]
- DIO2 (373903): type II iodothyronine deiodinase isoform b [K17904; EC 1.21.99.4]
- PENK (421131): proenkephalin-A [K18832]
- PRKACA (100859181): cGMP-dependent protein kinase 1-like isoform X2 [K19477; EC 2.7.11.12]
- PRKG2 (428753): cGMP-dependent protein kinase 2 isoform X1 [K19477; EC 2.7.11.12]
- PTHLH (396281): parathyroid hormone-related protein isoform 2 preproprotein [K22608]
- UCN (107053154): urocortin [K23142]
- GUCA2B (419498): guanylate cyclase activator 2 [K25556]
- PNOC (422019): prepronociceptin precursor [K25696]
